DNA replication in Geococcyx californianus

Class: Genetic information processing. Proteins placed by automatic annotation (unreviewed entries).

Member: ribonucleoside-diphosphate reductase (EC 1.17.4.1). Genes: Rrm1_1 (GEOCAL_R04664, A0A7K4JP13)
  a 2'-deoxyribonucleoside 5'-diphosphate + [thioredoxin]-disulfide + H2O = a ribonucleoside 5'-diphosphate + [thioredoxin]-dithiol [RHEA:23252]
